Glycolate biosynthesis in Luteimonas granuli

Class: Organic acid metabolism. Proteins placed by automatic annotation (unreviewed entries).

Sub-pathway: glycolate from 2-phosphoglycolate
Step 1 of 1: phosphoglycolate phosphatase (EC 3.1.3.18). Genes: gph (FPZ22_11835, A0A518N6C8), FPZ22_05790 (A0A518N7G2)
  2-phosphoglycolate + H2O = glycolate + phosphate [RHEA:14369]
